Organism: Pyrococcus abyssi GE5 Orsay, genome GCF_000195935.2 (Euryarchaeota); 18 of 26 orthologous groups of one pathway present.

- AlaS, Alanyl-tRNA synthetase (COG0013; EC 6.1.1.7): PAB_RS09060 (WP_010868790.1, 914 aa)
- AsnS, Aspartyl/asparaginyl-tRNA synthetase (COG0017; EC 6.1.1.22): PAB_RS01200 (WP_010867347.1, 434 aa), PAB_RS01320 (WP_010867370.1, 294 aa), PAB_RS05125 (WP_010868079.1, 438 aa)
- ArgS, Arginyl-tRNA synthetase (COG0018; EC 6.1.1.19): PAB_RS03655 (WP_010867806.1, 625 aa)
- CysS, Cysteinyl-tRNA synthetase (COG0215; EC 6.1.1.16): PAB_RS07550 (WP_010868520.1, 477 aa)
- GRS1, Glycyl-tRNA synthetase (COG0423; EC 6.1.1.14): PAB_RS02945 (WP_010867676.1, 571 aa)
- HisS, Histidyl-tRNA synthetase (COG0124; EC 6.1.1.21): PAB_RS09085 (WP_010868795.1, 431 aa)
- IleS, Isoleucyl-tRNA synthetase (COG0060; EC 6.1.1.5): PAB_RS04910 (WP_010868042.1, 1067 aa)
- LeuS, Leucyl-tRNA synthetase (COG0495; EC 6.1.1.4): PAB_RS04650 (WP_010867994.1, 967 aa)
- LysS, Lysyl-tRNA synthetase (class I) (COG1384; EC 6.1.1.6): PAB_RS01105 (WP_048146507.1, 523 aa)
- MetG, Methionyl-tRNA synthetase (COG0143; EC 6.1.1.10): PAB_RS05255 (WP_010868104.1, 722 aa)
- PheS, Phenylalanyl-tRNA synthetase alpha subunit (COG0016; EC 6.1.1.20): PAB_RS07440 (WP_010868499.1, 500 aa)
- PheT, Phenylalanyl-tRNA synthetase beta subunit (COG0072; EC 6.1.1.20): PAB_RS07445 (WP_010868500.1, 556 aa)
- ProS, Prolyl-tRNA synthetase (COG0442; EC 6.1.1.15): PAB_RS05195 (WP_010868093.1, 480 aa)
- SerS, Seryl-tRNA synthetase (COG0172; EC 6.1.1.11): PAB_RS07165 (WP_010868451.1, 455 aa)
- TrpS, Tryptophanyl-tRNA synthetase (COG0180; EC 6.1.1.2): PAB_RS09195 (WP_010868815.1, 385 aa)
- TyrS, Tyrosyl-tRNA synthetase (COG0162; EC 6.1.1.1): PAB_RS05170 (WP_010868088.1, 375 aa)
- ThrS, Threonyl-tRNA synthetase (COG0441; EC 6.1.1.3): PAB_RS07200 (WP_010868458.1, 625 aa)
- ValS, Valyl-tRNA synthetase (COG0525; EC 6.1.1.9): PAB_RS08960 (WP_010868771.1, 891 aa)
Not found in this genome: AspS (COG0173), GatA (COG0154), GatB (COG0064), GatC (COG0721), GlyS (COG0751), GlyQ (COG0752), LysU (COG1190), SepRS (COG2024)

Pathway or system: Aminoacyl-tRNA synthetases.
